MapMan bin: Cytoskeleton organisation > microtubular network > microtubule dynamics > cortical microtubule organisation
Species: Aegilops tauschii
Database: MapMan bin assignment (PLAZA 5.0)
Identifier: 20.1.5.4
Parent bin: Cytoskeleton organisation > microtubular network > microtubule dynamics
Child terms with annotated genes: Cytoskeleton organisation > microtubular network > microtubule dynamics > cortical microtubule organisation > Exocyst complex recruiting factor (VETH) (3); Cytoskeleton organisation > microtubular network > microtubule dynamics > cortical microtubule organisation > regulatory protein (CORD) (5); Cytoskeleton organisation > microtubular network > microtubule dynamics > cortical microtubule organisation > regulatory protein (IPGA) (1)

Cytoskeleton organisation > microtubular network > microtubule dynamics > cortical microtubule organisation > Exocyst complex recruiting factor (VETH) (3):
AET2Gv20485700, AET4Gv20233800, AET5Gv20334000

Cytoskeleton organisation > microtubular network > microtubule dynamics > cortical microtubule organisation > regulatory protein (CORD) (5):
- AET2Gv20385700
- AET3Gv20005700
- AET4Gv20719800
- AET4Gv20259400
- AET5Gv20705100

Cytoskeleton organisation > microtubular network > microtubule dynamics > cortical microtubule organisation > regulatory protein (IPGA) (1):
- AET3Gv20575000
